One subsystem of EMBL GEMs Roseomonas stagni DSM 19981, a genome-scale metabolic model of Roseomonas stagni DSM 19981: 3 reactions and 1 gene.
The model file names no subsystems; reactions are grouped by the subsystem or pathway that their identifiers have in BiGG, VMH, KEGG or MetaCyc, so a group may be only a fragment of its pathway.

1. Deoxyadenosine kinase, EC 2.7.1.76
   ATP + Deoxyadenosine => ADP + DAMP + H+  (cytosol)

2. Deoxyguanosine kinase, EC 2.7.1.113, 2.7.1.145, 2.7.1.74
   ATP + Deoxyguanosine => ADP + DGMP + H+  (cytosol)

3. Gnnuc, EC 3.2.2.8
   Guanosine + H2O => Guanine + D-Ribose  (cytosol)
   Genes: WP_092962801.1

Subsystem: Purine metabolism